Selenocompound metabolism - Pseudidiomarina andamanensis
KEGG pathway panm00450
Organism: Pseudidiomarina andamanensis (Prokaryotes > Bacteria > other Gammaproteobacteria > Pseudidiomarina)
The steps and any description are KEGG's general ones. This genome's genes are matched to them by orthology.
Only part of this genome's gene assignments is listed here.
Class: Metabolism > Metabolism of other amino acids

## Reactions
  Selenate => Adenylyl selenate. ATP + Selenate <=> Diphosphate + Adenylyl selenate (R04929, EC 2.7.7.4). Catalysed by sulfate adenylyltransferase subunit 1: cysN (D3795_00075); sulfate adenylyltransferase subunit 2: cysD (D3795_00080).
  Selenite => Hydrogen selenide. Hydrogen selenide + 3 NADP+ + 3 H2O <=> Selenite + 3 NADPH + 5 H+ (R03596, EC 1.8.1.9). Catalysed by thioredoxin reductase (NADPH): trxB (D3795_03245).
  Methylselenic acid => Methaneselenol. 2 NADPH + 2 H+ + Methylselenic acid <=> 2 NADP+ + 2 H2O + Methaneselenol (R09372, EC 1.8.1.9). Catalysed by thioredoxin reductase (NADPH): trxB.
